# Homologous recombination - Paenibacillus algicola
KEGG pathway palo03440
Organism: Paenibacillus algicola (Prokaryotes > Bacteria > Bacilli > Paenibacillus)
Derived from the reference map by orthology, which does not show that the pathway is active here.
Class: Genetic Information Processing > Replication and repair

Homologous recombination (HR) is essential for the accurate repair of DNA double-strand breaks (DSBs), potentially lethal lesions. HR takes place in the late S-G2 phase of the cell cycle and involves the generation of a single-stranded region of DNA, followed by strand invasion, formation of a Holliday junction, DNA synthesis using the intact strand as a template, branch migration and resolution. It is investigated that RecA/Rad51 family proteins play a central role. The breast cancer susceptibility protein Brca2 and the RecQ helicase BLM (Bloom syndrome mutated) are tumor suppressors that maintain genome integrity, at least in part, through HR.

Genes
- E6C60_1296: single-stranded-DNA-specific exonuclease RecJ [K07462; EC 3.1.-.-]
- E6C60_4187: single-stranded DNA-binding protein [K03111]
- E6C60_0004: DNA replication and repair protein RecF [K03629]
- E6C60_1475: DNA repair protein RecO [K03584]
- E6C60_0133: recombination protein RecR [K06187]
- E6C60_2428: recA protein [K03553]
- E6C60_2842: DNA polymerase I [K02335; EC 2.7.7.7]
- E6C60_1282: Holliday junction DNA helicase RuvA [K03550]
- E6C60_1283: Holliday junction DNA helicase RuvB [K03551; EC 5.6.2.4]
- E6C60_1281: Holliday junction resolvase [K01159; EC 3.1.21.10]
- E6C60_1661: ATP-dependent DNA helicase RecG [K03655; EC 5.6.2.4]
- E6C60_2866: putative DNA polymerase III subunit alpha [K02337; EC 2.7.7.7]
- E6C60_2468: DNA polymerase III, alpha subunit [K03763; EC 2.7.7.7]
- E6C60_0002: DNA polymerase III, beta subunit [K02338; EC 2.7.7.7]
- E6C60_0131: DNA polymerase III, subunits gamma and tau [K02343; EC 2.7.7.7]
- E6C60_1432: DNA polymerase III, delta subunit [K02340; EC 2.7.7.7]
- E6C60_0019: DNA polymerase III, delta prime subunit [K02341; EC 2.7.7.7]
- E6C60_1649: primosomal protein N [K04066; EC 5.6.2.4]
